Phytohormone action > brassinosteroid > perception and signal transduction
Helianthus annuus, MapMan bin assignment (PLAZA 5.0)

Identifier: 11.3.2
Parent bin: Phytohormone action > brassinosteroid
Child terms with annotated genes: Phytohormone action > brassinosteroid > perception and signal transduction > receptor complex (27); Phytohormone action > brassinosteroid > perception and signal transduction > protein phosphatase (BSU/BSL) (8); Phytohormone action > brassinosteroid > perception and signal transduction > protein kinase (BIN2) (2); Phytohormone action > brassinosteroid > perception and signal transduction > transcription factor (BES/BZR) (13); Phytohormone action > brassinosteroid > perception and signal transduction > scaffold protein (TTL) (5)

Phytohormone action > brassinosteroid > perception and signal transduction > receptor complex (27):
- HanXRQChr01g0019791
- HanXRQChr02g0055981
- HanXRQChr02g0058851
- HanXRQChr03g0067011
- HanXRQChr03g0078841
- HanXRQChr03g0086671
- HanXRQChr05g0135601
- HanXRQChr05g0162121
- HanXRQChr06g0184911
- HanXRQChr08g0237591
- HanXRQChr09g0245731
- HanXRQChr09g0267891
- HanXRQChr10g0278781
- HanXRQChr11g0320441
- HanXRQChr11g0334811
- HanXRQChr12g0374801
- HanXRQChr13g0416441
- HanXRQChr13g0426511
- HanXRQChr14g0428741
- HanXRQChr14g0446031
- HanXRQChr15g0471531
- HanXRQChr15g0490961
- HanXRQChr16g0507531
- HanXRQChr16g0519251
- HanXRQChr17g0533701
- HanXRQChr17g0547751
- HanXRQChr17g0561571

Phytohormone action > brassinosteroid > perception and signal transduction > protein phosphatase (BSU/BSL) (8):
- HanXRQChr03g0091201
- HanXRQChr03g0091211
- HanXRQChr05g0150021
- HanXRQChr06g0177731
- HanXRQChr10g0283041
- HanXRQChr11g0334831
- HanXRQChr13g0420381
- HanXRQChr14g0431701

Phytohormone action > brassinosteroid > perception and signal transduction > protein kinase (BIN2) (2):
HanXRQChr04g0115771 HanXRQChr11g0341851

Phytohormone action > brassinosteroid > perception and signal transduction > transcription factor (BES/BZR) (13):
HanXRQChr06g0179021, HanXRQChr14g0440921, HanXRQChr16g0520631, HanXRQChr04g0104901, HanXRQChr04g0116271, HanXRQChr10g0316511, HanXRQChr16g0508551, HanXRQChr09g0268511, HanXRQChr14g0439931, HanXRQChr15g0481271, HanXRQChr17g0556811, HanXRQChr08g0234371, HanXRQChr13g0389681

Phytohormone action > brassinosteroid > perception and signal transduction > scaffold protein (TTL) (5):
- HanXRQChr03g0079171
- HanXRQChr12g0373431
- HanXRQChr15g0494431
- HanXRQChr17g0548831
- HanXRQChr17g0557921
